Coenzyme A biosynthesis in Kineococcus radiotolerans SRS30216 = ATCC BAA-149

Class: Cofactor biosynthesis. Proteins placed by automatic annotation (unreviewed entries).

Sub-pathway: CoA from (R)-pantothenate
Step 1 of 5: pantothenate kinase (EC 2.7.1.33). Genes: coaA (Krad_0723, A6W5X3)
  (R)-pantothenate + ATP = (R)-4'-phosphopantothenate + ADP + H(+) [RHEA:16373]
Step 3 of 5: phosphopantothenoylcysteine decarboxylase (EC 4.1.1.36); phosphopantothenate--cysteine ligase (CTP) (EC 6.3.2.5). Genes: coaBC (Krad_2990, A6WCB5)
  N-[(R)-4-phosphopantothenoyl]-L-cysteine + H(+) = (R)-4'-phosphopantetheine + CO2 [RHEA:16793]
  (R)-4'-phosphopantothenate + L-cysteine + CTP = N-[(R)-4-phosphopantothenoyl]-L-cysteine + CMP + diphosphate + H(+) [RHEA:19397]
Step 4 of 5: pantetheine-phosphate adenylyltransferase (EC 2.7.7.3). Genes: coaD (Krad_1372, A6W7S1)
  (R)-4'-phosphopantetheine + ATP + H(+) = 3'-dephospho-CoA + diphosphate [RHEA:19801]
Step 5 of 5: dephospho-CoA kinase (EC 2.7.1.24). Genes: coaE (Krad_2943, A6WC68)
  3'-dephospho-CoA + ATP = ADP + CoA + H(+) [RHEA:18245]
